GMP biosynthesis via salvage pathway in Companilactobacillus farciminis

Class: Purine metabolism. Proteins placed by automatic annotation (unreviewed entries).

Sub-pathway: GMP from guanine
Step 1 of 1: hypoxanthine phosphoribosyltransferase (EC 2.4.2.8). Genes: C5L30_002117 (A0A4R5NHZ5)
  GMP + diphosphate = guanine + 5-phospho-alpha-D-ribose 1-diphosphate [RHEA:25424]
  IMP + diphosphate = hypoxanthine + 5-phospho-alpha-D-ribose 1-diphosphate [RHEA:17973]
